Pyruvate metabolism in Actinomyces slackii ATCC 49928
Subsystem of EMBL GEMs Actinomyces slackii ATCC 49928, a genome-scale metabolic model of Actinomyces slackii ATCC 49928. It holds 8 reactions and 7 genes.
The model file names no subsystems; reactions are grouped by the subsystem or pathway that their identifiers have in BiGG, VMH, KEGG or MetaCyc, so a group may be only a fragment of its pathway.

1. Acetate kinase (ACKr), EC 2.7.2.15
   Acetate + ATP <-> Acetyl phosphate + ADP  (cytosol)
   Genes: WP_026428069.1 or WP_051281436.1

2. Phosphotransacetylase (PTAr), EC 2.3.1.8
   Acetyl-CoA + Phosphate <-> Acetyl phosphate + CoA  (cytosol)
   Genes: WP_026428070.1

3. Acetyl-CoA synthetase (ACS), EC 6.2.1.1
   Acetate + ATP + CoA -> Acetyl-CoA + AMP + Diphosphate  (cytosol)
   Genes: WP_084500689.1

4. Alcohol dehydrogenase (ethanol) (ALCD2x), EC 1.1.1.71
   Ethanol + NAD+ <-> Acetaldehyde + H+ + NADH  (cytosol)
   Genes: WP_026426867.1

5. Aldose reductase (acetol) (ALR3)
   Acetol + H+ + NADPH -> (S)-Propane-1,2-diol + NADP+  (cytosol)

6. D-Lactaldehyde NAD+ oxidoreductase (glutathione-formylating) (LALDO)
   Reduced glutathione + D-Lactaldehyde + NAD+ <-> H+ + (R)-S-Lactoylglutathione + NADH  (cytosol)
   Genes: WP_026426867.1

7. Pyruvate formate lyase (PFL), EC 2.3.1.54
   CoA + Pyruvate -> Acetyl-CoA + Formate  (cytosol)
   Genes: WP_026427517.1 or (WP_026427515.1 and WP_026427517.1)

8. Pyruvate decarboxylase (PYRDC), EC 4.1.1.1
   H+ + Pyruvate -> Acetaldehyde + CO2  (cytosol)
   Genes: WP_026426867.1

Genes: WP_026428069.1, WP_051281436.1, WP_084500689.1, WP_026426867.1, WP_026427517.1, WP_026427515.1, WP_026428070.1